# Dgka
Organism: Rattus norvegicus (translated from human by orthology)
Identifier: P51556
Protein name: Diacylglycerol kinase alpha

Regulation collected from pathway and interaction resources:
1. Phosphorylation at Tyr333 by Src [SIGNOR; PMID 17700527]